L-isoleucine biosynthesis in Cesiribacter andamanensis AMV16

Class: Amino-acid biosynthesis. Proteins placed by automatic annotation (unreviewed entries).

Sub-pathway: 2-oxobutanoate from L-threonine
Step 1 of 1: threonine ammonia-lyase (EC 4.3.1.19). Genes: ilvA (ADICEAN_02826, M7NU70)
  L-threonine = 2-oxobutanoate + NH4(+) [RHEA:22108]

Sub-pathway: L-isoleucine from 2-oxobutanoate
Step 1 of 4: acetolactate synthase (EC 2.2.1.6). Genes: ilvH (ADICEAN_02829, M7N423)
  2 pyruvate + H(+) = (2S)-2-acetolactate + CO2 [RHEA:25249]
Step 3 of 4: dihydroxy-acid dehydratase (EC 4.2.1.9); acetolactate synthase (EC 2.2.1.6). Genes: ilvB (ADICEAN_02830, M7N026)
  (2R,3R)-2,3-dihydroxy-3-methylpentanoate = (S)-3-methyl-2-oxopentanoate + H2O [RHEA:27694]
  (2R)-2,3-dihydroxy-3-methylbutanoate = 3-methyl-2-oxobutanoate + H2O [RHEA:24809]
  2 pyruvate + H(+) = (2S)-2-acetolactate + CO2 [RHEA:25249]
Step 4 of 4: branched-chain-amino-acid transaminase (EC 2.6.1.42). Genes: ilvE_3 (ADICEAN_03250, M7MYU0)
  L-leucine + 2-oxoglutarate = 4-methyl-2-oxopentanoate + L-glutamate [RHEA:18321]
  L-isoleucine + 2-oxoglutarate = (S)-3-methyl-2-oxopentanoate + L-glutamate [RHEA:24801]
  L-valine + 2-oxoglutarate = 3-methyl-2-oxobutanoate + L-glutamate [RHEA:24813]
Step 4 of 4: branched-chain-amino-acid transaminase (EC 2.6.1.42). Genes: ilvE_2 (ADICEAN_02832, M7NJS0)
  L-leucine + 2-oxoglutarate = 4-methyl-2-oxopentanoate + L-glutamate [RHEA:18321]
  L-valine + 2-oxoglutarate = 3-methyl-2-oxobutanoate + L-glutamate [RHEA:24813]
  L-isoleucine + 2-oxoglutarate = (S)-3-methyl-2-oxopentanoate + L-glutamate [RHEA:24801]

Not placed at a step:
Other members. Genes: ADICEAN_02827 (M7NJR5)
